Thymidylate biosynthesis in Thermoleptolyngbya sichuanensis A183

Genome GCF_013177315.1 (Cyanobacteriota); 3 of 7 orthologous groups present.

- Dcd, dCTP deaminase (COG0717; EC 3.5.4.13): HPC62_RS10115 (WP_068508153.1, 193 aa)
- ThyX, Thymidylate synthase, FAD-dependent (COG1351; EC 2.1.1.148): HPC62_RS09690 (WP_172355202.1, 241 aa)
- Tmk, Thymidylate kinase (COG0125; EC 2.7.4.9): HPC62_RS10150 (WP_172355340.1, 213 aa)
Not found in this genome: NrdD (COG1328), Dut (COG0756), Dut2 (COG4508), ThyA (COG0207)
